Organism: Saccharopolyspora spinosa. Proteins placed by automatic annotation (unreviewed entries).

Other members. Genes: A8926_1119 (A0A2N3XSI0), A8926_5083 (A0A2N3Y2T2)

Pathway: L-phenylalanine degradation (amino-acid degradation) in Saccharopolyspora spinosa.
